Organism: Tripterygium wilfordii
Source: MapMan bin assignment (PLAZA 5.0)

Genes assigned to this bin (2):
- TWI18G0817
- TWI36G1471

MapMan bin: Cell wall organisation > cell wall proteins > expansin activities > beta-class expansin
Identifier: 21.4.2.3
Parent bin: Cell wall organisation > cell wall proteins > expansin activities
